Agmatine biosynthesis in Suttonella ornithocola

Class: Amine and polyamine biosynthesis. Proteins placed by automatic annotation (unreviewed entries).

Sub-pathway: agmatine from L-arginine
Step 1 of 1: arginine decarboxylase (EC 4.1.1.19). Genes: speA (NCTC13337_02098, A0A380MWK5)
  L-arginine + H(+) = agmatine + CO2 [RHEA:17641]
